Thymidylate biosynthesis in Miltoncostaea marina SCSIO 60955

Genome GCF_018141525.1 (Actinomycetota); 5 of 7 orthologous groups present.

- NrdD, Anaerobic ribonucleoside-triphosphate reductase (COG1328; EC 1.1.98.6): ITJ85_RS12870 (WP_217913509.1, 1055 aa)
- Dcd, dCTP deaminase (COG0717; EC 3.5.4.13): ITJ85_RS16315 (WP_217914166.1, 188 aa)
- Dut, dUTP pyrophosphatase (dUTPase) (COG0756; EC 3.6.1.23): ITJ85_RS07865 (WP_217915804.1, 146 aa)
- ThyX, Thymidylate synthase, FAD-dependent (COG1351; EC 2.1.1.148): ITJ85_RS01480 (WP_217914588.1, 530 aa)
- Tmk, Thymidylate kinase (COG0125; EC 2.7.4.9): ITJ85_RS15065 (WP_217913923.1, 203 aa)
Not found in this genome: Dut2 (COG4508), ThyA (COG0207)
